A KEGG organism pathway
Organism: Bacillus glycinifermentans (Prokaryotes > Bacteria > Bacilli > Bacillus)
Derived from the reference map by orthology, which does not show that the pathway is active here.

## Genes
* BGLY_4218: N-acetylglucosaminidase [K23989; EC 3.2.1.96]

This pathway is Other glycan degradation - Bacillus glycinifermentans.
KEGG pathway bgy00511
Class: Metabolism > Glycan biosynthesis and metabolism
